Murein Biosynthesis in Desulfocarbo indianensis SCBM
Subsystem of EMBL GEMs Desulfocarbo indianensis SCBM, a genome-scale metabolic model of Desulfocarbo indianensis SCBM. It holds 9 reactions and 8 genes.
The model file names no subsystems; reactions are grouped by the subsystem or pathway that their identifiers have in BiGG, VMH, KEGG or MetaCyc, so a group may be only a fragment of its pathway.

1. Murein D,D-carboxypeptidase (murein5p3p) (periplasm) (MDDCP5pp), EC 3.4.16.4
   H2O + Two linked disacharide pentapeptide and tripeptide murein units (uncrosslinked, middle of chain) -> D-Alanine + Two linked disacharide tetrapeptide and tripeptide murein units (uncrosslinked, middle of chain)  (periplasm)

2. Murein polymerizing transglycosylase (MPTG)
   2 Undecaprenyl-diphospho-N-acetylmuramoyl-(N-acetylglucosamine)-L-ala-D-glu-meso-2,6-diaminopimeloyl-D-ala-D-ala [cytosol] -> 2 H+ [cytosol] + 2 Undecaprenyl diphosphate [cytosol] + Two linked disacharide pentapeptide murein units (uncrosslinked, middle of chain) [periplasm]
   Genes: WP_049674503.1 or WP_049676514.1 or WP_049677190.1 or WP_082205226.1 or (WP_049676514.1 and WP_049676908.1) or (WP_049676908.1 and WP_082205226.1)

3. Murein crosslinking transpeptidase 1A:(A2pm->D-ala) (periplasm) (MCTP1App)
   Two linked disacharide pentapeptide murein units (uncrosslinked, middle of chain) -> D-Alanine + Two disacharide linked murein units, pentapeptide crosslinked tetrapeptide (A2pm->D-ala) (middle of chain)  (periplasm)
   Genes: WP_049673189.1 or WP_049673607.1 or WP_049676514.1

4. Murein D,D-carboxypeptidase (murein5px4p) (periplasm) (MDDCP1pp), EC 3.4.16.4
   H2O + Two disacharide linked murein units, pentapeptide crosslinked tetrapeptide (A2pm->D-ala) (middle of chain) -> D-Alanine + Two disacharide linked murein units, tetrapeptide corsslinked tetrapeptide (A2pm->D-ala) (middle of chain)  (periplasm)

5. Murein crosslinking transpeptidase 1B:(A2pm->A2pm) (periplasm) (MCTP1Bpp)
   Two linked disacharide pentapeptide murein units (uncrosslinked, middle of chain) -> D-Alanyl-D-alanine + Two disacharide linked murein units, pentapeptide corsslinked tripeptide (A2pm->A2pm) (middle of chain)  (periplasm)
   Genes: WP_049673189.1 or WP_049673607.1 or WP_049676514.1

6. Murein L,D-carboxypeptidase (murein5px3p) (periplasm) (MLDCP3App), EC 3.4.17.13
   H2O + Two disacharide linked murein units, pentapeptide corsslinked tripeptide (A2pm->A2pm) (middle of chain) -> D-Alanyl-D-alanine + Two disacharide linked murein units, tripeptide crosslinked tripeptide (A2pm->A2pm) (middle of chain)  (periplasm)

7. Murein polymerizing transglycosylase 2 (three linked units) (MPTG2)
   Undecaprenyl-diphospho-N-acetylmuramoyl-(N-acetylglucosamine)-L-ala-D-glu-meso-2,6-diaminopimeloyl-D-ala-D-ala [cytosol] + Two linked disacharide pentapeptide murein units (uncrosslinked, middle of chain) [periplasm] -> H+ [cytosol] + Undecaprenyl diphosphate [cytosol] + Three linked disacharide pentapeptide murein units (uncrosslinked, middle of chain) [periplasm]
   Genes: WP_049675307.1 or WP_049676514.1 or WP_082205226.1 or (WP_049676514.1 and WP_049676908.1) or (WP_049676908.1 and WP_082205226.1)

8. Murein crosslinking transpeptidase 1A:(A2pm->D-ala) (periplasm) (MCTP2App)
   Three linked disacharide pentapeptide murein units (uncrosslinked, middle of chain) -> 2 D-Alanine + Three disacharide linked murein units (pentapeptide crosslinked tetrapeptide (A2pm->D-ala) tetrapeptide corsslinked tetrapeptide (A2pm->D-ala)) (middle of chain)  (periplasm)
   Genes: WP_049673189.1 or WP_049673607.1 or WP_049676514.1

9. Murein D,D-carboxypeptidase (murein5px4px4p) (periplasm) (MDDCP2pp), EC 3.4.16.4
   H2O + Three disacharide linked murein units (pentapeptide crosslinked tetrapeptide (A2pm->D-ala) tetrapeptide corsslinked tetrapeptide (A2pm->D-ala)) (middle of chain) -> D-Alanine + Three disacharide linked murein units (tetrapeptide crosslinked tetrapeptide (A2pm->D-ala) & tetrapeptide corsslinked tetrapeptide (A2pm->D-ala)) (middle of chain)  (periplasm)